Organism: Mus musculus (translated from human by orthology)
Modification: phosphorylation
Evidence: text mining, prediction, high-throughput screens or automatic expansion of pathway diagrams; not curated as such by hand; the effect may be indirect

Proteins and sites reported downstream:
- Ptk2: Tyr397 [REACH; PMID 33420364]; Tyr428 [REACH; PMID 33420364]; Tyr925 [REACH; PMID 33420364]; Tyr956 [REACH; PMID 33420364]

Upstream protein: C1galt1
Protein name: Glycoprotein-N-acetylgalactosamine 3-beta-galactosyltransferase 1